Other Amino Acid Metabolism in Scytonema hofmannii PCC 7110
Subsystem of EMBL GEMs Scytonema hofmannii PCC 7110, a genome-scale metabolic model of Scytonema hofmannii PCC 7110. It holds 3 reactions and 2 genes.
The model file names no subsystems; reactions are grouped by the subsystem or pathway that their identifiers have in BiGG, VMH, KEGG or MetaCyc, so a group may be only a fragment of its pathway.

1. Choline dehydrogenase, EC 1.1.1.1
   Choline + NAD+ => Betaine aldehyde + H+ + NADH  (cytosol)
   Genes: WP_017743991.1

2. D amino acid oxidase, EC 1.4.3.3
   D-Alanine + H2O + O2 => Hydrogen peroxide + Ammonium + Pyruvate  (cytosol)
   Genes: WP_026134941.1

3. G glutamyltransferase, EC 2.3.2.2
   L-Alanine + Reduced glutathione => Cys-Gly + 5 L Glutamyl L alanine  (cytosol)